# alpha-Linolenic acid metabolism - Babylonia areolata (ivory shell)
KEGG pathway barl00592
Organism: Babylonia areolata (ivory shell) (Eukaryotes > Animals > other Protostomes > Mollusks)
Projected from a reference pathway through KEGG orthologs, so not all of it need apply to this organism.
Only part of this genome's gene assignments is listed here.
Class: Metabolism > Lipid metabolism

Reactions
(9S,13S,15Z)-12-Oxo-10,11-dihydrophyto-15-enoate => OPC8-CoA. ATP + (9S,13S,15Z)-12-Oxo-10,11-dihydrophyto-15-enoate + CoA <=> AMP + Diphosphate + OPC8-CoA (R07887, EC 6.2.1.-). Catalysed by OPC-8:0 CoA ligase 1: 143281540.
3-Oxo-OPC8-CoA => OPC6-CoA. OPC6-CoA + Acetyl-CoA <=> CoA + 3-Oxo-OPC8-CoA (R07891, EC 2.3.1.16). Catalysed by acetyl-CoA acyltransferase 1: 143301497.
3-Oxo-OPC6-CoA => OPC4-CoA. OPC4-CoA + Acetyl-CoA <=> CoA + 3-Oxo-OPC6-CoA (R07895, EC 2.3.1.16). Catalysed by acetyl-CoA acyltransferase 1: 143301497.
3-Oxo-OPC4-CoA => (+)-7-Isojasmonic acid CoA. (+)-7-Isojasmonic acid CoA + Acetyl-CoA <=> CoA + 3-Oxo-OPC4-CoA (R07899, EC 2.3.1.16). Catalysed by acetyl-CoA acyltransferase 1: 143301497.
Phosphatidylcholine => (9Z,12Z,15Z)-Octadecatrienoic acid. Phosphatidylcholine + H2O <=> 1-Acyl-sn-glycero-3-phosphocholine + (9Z,12Z,15Z)-Octadecatrienoic acid (R07859, EC 3.1.1.4). Catalysed by cytosolic phospholipase A2: 143275481; calcium-independent phospholipase A2: 143292694; HRAS-like suppressor 3: 143277005.
Phosphatidylcholine => (9Z,12Z,15Z)-Octadecatrienoic acid. Phosphatidylcholine + H2O <=> 2-Acyl-sn-glycero-3-phosphocholine + (9Z,12Z,15Z)-Octadecatrienoic acid (R07860, EC 3.1.1.32). Catalysed by HRAS-like suppressor 3: 143277005.
